Organism: Mycolicibacterium neoaurum VKM Ac-1815D. Proteins placed by automatic annotation (unreviewed entries).

Member: trehalose-phosphatase (EC 3.1.3.12). Genes: D174_24735 (V5XJ87)
  alpha,alpha-trehalose 6-phosphate + H2O = alpha,alpha-trehalose + phosphate [RHEA:23420]
Other members. Genes: D174_13695 (V5XDV6)

Pathway: trehalose biosynthesis (glycan biosynthesis) in Mycolicibacterium neoaurum VKM Ac-1815D.
